A KEGG organism pathway
Organism: Lacticaseibacillus chiayiensis (Prokaryotes > Bacteria > Bacilli > Lacticaseibacillus)
The steps and any description are KEGG's general ones. This genome's genes are matched to them by orthology.

## Reactions
* 1D-myo-Inositol 3-phosphate => myo-Inositol. 1D-myo-Inositol 3-phosphate + H2O <=> myo-Inositol + Orthophosphate (R01187, EC 3.1.3.25). Catalysed by myo-inositol-1(or 4)-monophosphatase: KG086_05705.
* Inositol 1-phosphate => myo-Inositol. Inositol 1-phosphate + H2O <=> myo-Inositol + Orthophosphate (R01185, EC 3.1.3.25). Catalysed by myo-inositol-1(or 4)-monophosphatase: KG086_05705.
* 5-Deoxy-D-glucuronate <=> 2-Deoxy-5-keto-D-gluconic acid (R08503, EC 5.3.1.30). Catalysed by 5-deoxy-glucuronate isomerase: iolB (KG086_01005).
* 2-Deoxy-5-keto-D-gluconic acid => 2-Deoxy-5-keto-D-gluconic acid 6-phosphate. 2-Deoxy-5-keto-D-gluconic acid + ATP <=> 2-Deoxy-5-keto-D-gluconic acid 6-phosphate + ADP (R05661, EC 2.7.1.92). Catalysed by 5-dehydro-2-deoxygluconokinase: iolC (KG086_01010).
* 3-Oxopropanoate => Acetyl-CoA. 3-Oxopropanoate + CoA + NAD+ <=> Acetyl-CoA + CO2 + NADH + H+ (R00705, EC 1.2.1.18, 1.2.1.27). Catalysed by malonate-semialdehyde dehydrogenase (acetylating) / methylmalonate-semialdehyde dehydrogenase: KG086_01000.
* 3-Oxopropanoate => Acetyl-CoA. 3-Oxopropanoate + CoA + NADP+ <=> Acetyl-CoA + CO2 + NADPH + H+ (R00706, EC 1.2.1.18). Catalysed by malonate-semialdehyde dehydrogenase (acetylating) / methylmalonate-semialdehyde dehydrogenase: KG086_01000.
* Glycerone phosphate => D-Glyceraldehyde 3-phosphate. D-Glyceraldehyde 3-phosphate <=> Glycerone phosphate (R01015, EC 5.3.1.1). Catalysed by triosephosphate isomerase (TIM): tpiA (KG086_04035), KG086_12570.
* myo-Inositol 4-phosphate => myo-Inositol. myo-Inositol 4-phosphate + H2O <=> myo-Inositol + Orthophosphate (R01186, EC 3.1.3.25). Catalysed by myo-inositol-1(or 4)-monophosphatase: KG086_05705.

Name of this pathway: Inositol phosphate metabolism - Lacticaseibacillus chiayiensis
KEGG pathway lchi00562
Class: Metabolism > Carbohydrate metabolism
